Bacillus velezensis SCGB 574

Carbohydrate-active enzymes of this genome, by CAZy family (locus or protein name [GenBank protein]).
Taxonomy ID: 492670
Lineage: cellular organisms; Bacteria; Bacillati; Bacillota; Bacilli; Caryophanales; Bacillaceae; Bacillus; Bacillus subtilis group; Bacillus amyloliquefaciens group
Glycoside Hydrolases (GH) in 41 proteins; GlycosylTransferases (GT) in 41 proteins; Polysaccharide Lyases (PL) in 3 proteins; Carbohydrate Esterases (CE) in 8 proteins; Auxiliary Activitys (AA) in 1 proteins; Carbohydrate-Binding Modules (CBM) in 19 proteins

GH1
  CLI98_03114 (LacG) [ATD76336.1]
  CLI98_03871 (BglA) [ATD77092.1]
  CLI98_01665 (GmuD) [ATD74970.1]
  CLI98_02234 (BglC) [ATD75491.1]
GH3
  CLI98_02096 (NagZ) [ATD75358.1]
GH4
  CLI98_00776 (MelA) [ATD74108.1]
  CLI98_01650 (LicH) [ATD74955.1]
  CLI98_02717 (GlvA) [ATD75960.1]
GH5+CBM3
  CLI98_03744 (EglS) [ATD76966.1]
GH11
  CLI98_01455 (XynA) [ATD74760.1]
GH13
  CLI98_02675 (TreA) [ATD75918.1]
  CLI98_02183 (YcdG) [ATD75440.1]
  CLI98_00888 (Mall_1) [ATD74195.1]
  CLI98_01248 (Mall_2) [ATD74553.1]
GH13+CBM26
  CLI98_02201 (AmyE) [ATD75458.1]
GH16
  CLI98_01696 (BglS) [ATD75001.1]
GH23
  CLI98_03820 [ATD77041.1]
  CLI98_03048 (SlT) [ATD76271.1]
GH26
  CLI98_01668 (GmuG) [ATD74973.1]
GH30
  CLI98_03870 [ATD77091.1]
  CLI98_03748 (XynC) [ATD76970.1]
GH32
  CLI98_01603 (ScrB) [ATD74908.1]
  CLI98_01243 (SacA) [ATD74548.1]
  CLI98_01840 (LevB) [ATD75141.1]
GH43
  CLI98_00643 (AbnA) [ATD73975.1]
  CLI98_01712 (Abn2) [ATD75017.1]
GH43+CBM6
  CLI98_03749 (XynD) [ATD76971.1]
GH43+CBM91
  CLI98_03665 (XynB) [ATD76887.1]
GH46
  CLI98_01032 (CsN) [ATD74339.1]
GH51
  CLI98_00613 (Abf2) [ATD73945.1]
  CLI98_00634 (AbfA) [ATD73966.1]
GH53
  CLI98_03108 (GanB) [ATD76330.1]
GH65
  CLI98_01249 (Malp_1) [ATD74554.1]
GH68
  CLI98_01839 (SacB) [ATD75140.1]
GH73
  CLI98_00870 (LytG) [ATD74178.1]
  CLI98_01367 (LytD) [ATD74672.1]
GH126
  CLI98_02320 [ATD75577.1]
GH171
  CLI98_02095 [ATD75357.1]
GT1
  CLI98_03127 (Oled_1) [ATD76349.1]
  CLI98_02476 (TylcV) [ATD75726.1]
  CLI98_03851 (Oled_2) [ATD77072.1]
GT2
  CLI98_02635 (Suns_1) [ATD75878.1]
  CLI98_01591 (Spsa_2) [ATD74896.1]
  CLI98_03194 [ATD76416.1]
  CLI98_01372 (WbbL) [ATD74677.1]
  CLI98_03222 (Suns_2) [ATD76444.1]
  CLI98_01347 (Tuag_1) [ATD74652.1]
  CLI98_00007 (Spsa_1) [ATD73342.1]
  CLI98_01363 (Tuag_2) [ATD74668.1]
  CLI98_02628 (HyaD) [ATD75871.1]
  CLI98_01222 (EpsE) [ATD74528.1]
  CLI98_01217 (EpsJ) [ATD74523.1]
  CLI98_01219 (EpsH) [ATD74525.1]
  CLI98_02323 (IcaA) [ATD75580.1]
  CLI98_02748 (CsbB) [ATD75991.1]
  CLI98_01597 [ATD74902.1]
GT4
  CLI98_01223 (EpsD) [ATD74529.1]
  CLI98_01828 (MshA) [ATD75129.1]
  CLI98_00090 (Bsha_1) [ATD73425.1]
  CLI98_01351 (TuaC) [ATD74656.1]
  CLI98_01825 (Bsha_2) [ATD75126.1]
  CLI98_01346 (TuaH) [ATD74651.1]
  CLI98_01221 (Epsf_2) [ATD74527.1]
GT8
  CLI98_01639 (GspA) [ATD74944.1]
GT26
  CLI98_01365 (TagA) [ATD74670.1]
GT28
  CLI98_00034 (UgtP) [ATD73369.1]
  CLI98_03430 (Murg_2) [ATD76652.1]
GT51
  CLI98_01539 (PbpG) [ATD74844.1]
  CLI98_00076 (PonA) [ATD73411.1]
  CLI98_00913 (PbpD) [ATD74220.1]
  CLI98_02922 (PbpF) [ATD76145.1]
GT119
  CLI98_01610 (RodA) [ATD74915.1]
  CLI98_03429 (Ftsw_3) [ATD76651.1]
  CLI98_01446 (Ftsw_1) [ATD74751.1]
  CLI98_03393 (Ftsw_2) [ATD76615.1]
GT122
  CLI98_01220 (EpsG) [ATD74526.1]
GTnc
  CLI98_01585 (Murg_1) [ATD74890.1]
  CLI98_02629 [ATD75872.1]
  CLI98_02627 [ATD75870.1]
PL1
  CLI98_02645 (PeL) [ATD75888.1]
  CLI98_01707 (PelB) [ATD75012.1]
PL9
  CLI98_01316 [ATD74621.1]
CE4
  CLI98_02697 (Pdaa_1) [ATD75940.1]
  CLI98_00432 (Pdac_1) [ATD73766.1]
  CLI98_03575 (Pdaa_2) [ATD76797.1]
  CLI98_02876 (Pgda_2) [ATD76099.1]
  CLI98_02072 (Pgda_1) [ATD75345.1]
CE7
  CLI98_02217 (CaH) [ATD75474.1]
CE9
  CLI98_01288 (NagA) [ATD74593.1]
CE14
  CLI98_00091 (Bshb1_1) [ATD73426.1]
AA10
  CLI98_03689 (GbpA) [ATD76911.1]
CBM34+GH13
  CLI98_01254 (BbmA) [ATD74559.1]
CBM50
  CLI98_03173 [ATD76395.1]
  CLI98_02328 (Xlya_1) [ATD75585.1]
  CLI98_00538 (SafA) [ATD73872.1]
  CLI98_00566 (SpoviD) [ATD73900.1]
  CLI98_00145 (EbpS) [ATD73480.1]
  CLI98_03186 (Xlya_2) [ATD76408.1]
  CLI98_03306 (Ykud_2) [ATD76528.1]
  CLI98_03145 (CwlA) [ATD76367.1]
CBM50+CBM50
  CLI98_02855 (LytE) [ATD76078.1]
  CLI98_03826 (Yoch_3) [ATD77047.1]
CBM50+CBM50+CBM50+CBM50
  CLI98_03850 (CwlS) [ATD77071.1]
CBM50+CBM50+CBM50+CBM50+CBM50
  CLI98_02850 (LytF) [ATD76073.1]
CBM50+CBM50+GH18
  CLI98_01909 (YaaH) [ATD75204.1]
  CLI98_03232 (YdhD) [ATD76454.1]